Pathway: Glycine, serine and threonine metabolism - Treponema pedis
KEGG pathway tped00260
Organism: Treponema pedis (Prokaryotes > Bacteria > Spirochaetota > Treponema)
Genes are placed on KEGG's reference pathway by orthology. The organism may not use every step.
Class: Metabolism > Amino acid metabolism

Glycine cleavage system (module M00621, complete in this genome):
Step 1: Glycine + Lipoylprotein <=> [Protein]-S8-aminomethyldihydrolipoyllysine + CO2 (R03425, EC 1.4.4.2). Catalysed by glycine cleavage system P protein (glycine dehydrogenase) subunit 1: gcvP1 (TPE_1846); glycine cleavage system P protein (glycine dehydrogenase) subunit 2: gcvP2 (TPE_1847).
Step 2: [Protein]-S8-aminomethyldihydrolipoyllysine + Tetrahydrofolate <=> Dihydrolipoylprotein + 5,10-Methylenetetrahydrofolate + Ammonia (R04125, EC 2.1.2.10). Catalysed by glycine cleavage system T protein (aminomethyltransferase): gcvT (TPE_1841).
Step 3: Dihydrolipoylprotein => Lipoylprotein. Dihydrolipoylprotein + NAD+ <=> Lipoylprotein + NADH + H+ (R03815, EC 1.8.1.4). Catalysed by dihydrolipoyl dehydrogenase: lpdA (TPE_1433).
Step 4: From the substrate of step 2: Glycine + Tetrahydrofolate => Ammonia + 5,10-Methylenetetrahydrofolate. Glycine + Tetrahydrofolate + NAD+ <=> 5,10-Methylenetetrahydrofolate + Ammonia + CO2 + NADH + H+ (R01221, EC 1.4.1.27). Catalysed by glycine cleavage system P protein (glycine dehydrogenase) subunit 1: gcvP1; glycine cleavage system P protein (glycine dehydrogenase) subunit 2: gcvP2; dihydrolipoyl dehydrogenase: lpdA; glycine cleavage system T protein (aminomethyltransferase): gcvT; glycine cleavage system H protein: gcvH (TPE_1845).

Further reactions:
  O-Phospho-L-homoserine => L-Threonine. O-Phospho-L-homoserine + H2O <=> L-Threonine + Orthophosphate (R01466, EC 4.2.3.1). Catalysed by threonine synthase: TPE_1801, TPE_0760.
  Glycine <=> L-Serine. 5,10-Methylenetetrahydrofolate + Glycine + H2O <=> Tetrahydrofolate + L-Serine (R00945, EC 2.1.2.1). Catalysed by glycine hydroxymethyltransferase: glyA (TPE_0765).
  L-Serine => Pyruvate. L-Serine <=> Pyruvate + Ammonia (R00220, EC 4.3.1.17). Catalysed by L-serine dehydratase: sdhA (TPE_0221), sdhB (TPE_0222).
  Glycine <=> L-2-Amino-3-oxobutanoic acid. Acetyl-CoA + Glycine <=> CoA + L-2-Amino-3-oxobutanoic acid (R00371, EC 2.3.1.29). Catalysed by glycine C-acetyltransferase: TPE_1885.
  D-Glycerate <=> Hydroxypyruvate. D-Glycerate + NAD+ <=> Hydroxypyruvate + NADH + H+ (R01388, EC 1.1.1.29). Catalysed by glycerate dehydrogenase: hprA (TPE_1746).
  2-Phospho-D-glycerate <=> 3-Phospho-D-glycerate (R01518, EC 5.4.2.11). Catalysed by 2,3-bisphosphoglycerate-dependent phosphoglycerate mutase: TPE_0438, gpmA (TPE_2734).

Modules complete in this genome:
  Glycine cleavage system (M00621)
